One subsystem of EMBL GEMs Thalassospira profundimaris WP0211, a genome-scale metabolic model of Thalassospira profundimaris WP0211: 6 reactions and 4 genes.
The model file names no subsystems; reactions are grouped by the subsystem or pathway that their identifiers have in BiGG, VMH, KEGG or MetaCyc, so a group may be only a fragment of its pathway.

- 3-(4-Hydroxyphenyl)pyruvate + O2 → CO2 + Homogentisate in the cytosol. 4 Hydroxyphenylpyruvateoxygen oxidoreductase (EC 1.13.11.27), encoded by WP_008889981.1.
- O2 + Homogentisate → H+ + 4 Maleylacetoacetate in the cytosol. Homogentisateoxygen 1 2 oxidoreductase  decyclizing (EC 1.13.11.5), encoded by WP_008889988.1.
- 4 Maleylacetoacetate → 4 Fumarylacetoacetate in the cytosol. Maleylacetoacetate isomerase (EC 5.2.1.2), encoded by WP_008889990.1.
- H2O + 4 Fumarylacetoacetate → Acetoacetate + Fumarate + H+ in the cytosol. Fumarylacetoacetase (EC 3.7.1.2), no gene assigned.
- 5-Carboxymethyl-2-hydroxymuconate → 5-Carboxy-2-oxohept-3-enedioate in the cytosol. 5 carboxymethyl 2 hydroxymuconate delta isomerase (EC 5.3.3.10), no gene assigned.
- 2-Hydroxyhepta-2-4-dienedioate ⇌ 2-Oxohept-3-ene-1,7-dioate in the cytosol. 2-hydroxyhepta-2,4-diene-1,7-dioate isomerase, encoded by WP_008889967.1.

Genes: WP_008889981.1, WP_008889988.1, WP_008889967.1, WP_008889990.1

Subsystem: Tyrosine metabolism